One subsystem of Gut microbiome atlas model msp_0447, a genome-scale metabolic model of Firmicutes bacterium CAG:272 (metagenomic species pangenome msp_0447): 5 reactions.
The model file names no subsystems; reactions are grouped by the subsystem or pathway that their identifiers have in BiGG, VMH, KEGG or MetaCyc, so a group may be only a fragment of its pathway.

reaction | equation | compartment | EC | gene rule | PMID
acetaldehyde:NAD+ oxidoreductase (CoA-acetylating) | NAD + CoA + Acetaldehyde => NADH + Acetyl-CoA + H+ | cytosol | 1.2.1.10 | - | -
L-Phenylalanine:2-oxoglutarate aminotransferase | 2-Oxoglutarate + L-Phenylalanine <=> L-Glutamate + Phenylpyruvate | cytosol | 2.6.1.1, 2.6.1.1, 2.6.1.9, 2.6.1.5, 2.6.1.57, 2.6.1.58, 2.6.1.9 | - | -
D-Phenylalanine:2-oxoglutarate aminotransferase | 2-Oxoglutarate + D-Phenylalanine <=> Phenylpyruvate + D-Glutamate | cytosol | 2.6.1.21 | - | -
Succinyl-CoA:acetyl-CoA C-acyltransferase | CoA + 3-Oxoadipyl-CoA => Acetyl-CoA + Succinyl-CoA | cytosol | 2.3.1.16, 2.3.1.174 | - | -
2-phenylacetamide amidohydrolase | H2O + H+ + 2-Phenylacetamide <=> NH3 + PACT | cytosol | 3.5.1.4 | - | -

Subsystem: Phenylalanine metabolism